Heme O biosynthesis in Halorubrum tebenquichense DSM 14210

Class: Porphyrin-containing compound metabolism. Proteins placed by automatic annotation (unreviewed entries).

Sub-pathway: heme O from protoheme
Step 1 of 1: heme o synthase (EC 2.5.1.141). Genes: ctaB (C472_13302, M0DHD6)
  heme b + (2E,6E)-farnesyl diphosphate + H2O = Fe(II)-heme o + diphosphate [RHEA:28070]
